PTCD1: predicted functional interactions
Reactome functional interaction network. Organism: Homo sapiens.

- PTCD1 has a predicted functional interaction (classifier score) with GATB (0.90), LARS2 (0.89), MRPL2 (0.89), MRPS5 (0.89), RPUSD4 (0.91), TRUB2 (0.91).